(5Z)-dodecenoate biosynthesis II in Pelvetia canaliculata
Subsystem of phaeogem Pelvetia canaliculata, a genome-scale metabolic model of Pelvetia canaliculata. It holds 6 reactions and 12 genes.

1. RXN-18461
   a decanoyl-[acp] + dioxygen → a (2E)-dec-2-enoyl-[acp] + hydrogen peroxide  (cytosol)
   Genes: P_canaliculata_contig487_17462_1 and P_canaliculata_contig357_14864_1

2. FabM (5.3.3.14-RXN)
   a (2E)-dec-2-enoyl-[acp] ⇌ a (3Z)-dec-3-enoyl-[acp]  (cytosol)
   Genes: P_canaliculata_contig160442_7490_1

3. RXN0-2141
   a (3Z)-dec-3-enoyl-[acp] + a malonyl-[acp] + H+ → a (5Z)-3-oxododec-5-enoyl-[acp] + a soluble [acyl-carrier protein] + CO2  (cytosol)
   Genes: (P_canaliculata_contig7777_21449_1) or (P_canaliculata_contig12_2593_1)

4. RXN0-2142
   a (5Z)-3-oxododec-5-enoyl-[acp] + NADPH + H+ → a (3R,5Z)-3-hydroxydodec-5-enoyl-[acp] + NADP+  (cytosol)
   Genes: (P_canaliculata_contig11733_2241_1) or (P_canaliculata_contig12_2593_1)

5. RXN0-2144
   a (3R,5Z)-3-hydroxydodec-5-enoyl-[acp] → H2O + a (2E,5Z)-dodeca-3,5-dienoyl-[acp]  (cytosol)
   Genes: (P_canaliculata_contig160442_7490_1) or (P_canaliculata_contig4629_17035_1)

6. RXN0-2145
   a (2E,5Z)-dodeca-3,5-dienoyl-[acp] + NADH + H+ → NAD+ + a (5Z)-dodec-5-enoyl-[acp]  (cytosol)
   Genes: (P_canaliculata_contig110643_1397_1) or (P_canaliculata_contig68_20231_1) or (P_canaliculata_contig6_19225_1 and P_canaliculata_contig4143_16068_1) or (P_canaliculata_contig3541_14797_1)

Genes: P_canaliculata_contig160442_7490_1, P_canaliculata_contig487_17462_1, P_canaliculata_contig357_14864_1, P_canaliculata_contig7777_21449_1, P_canaliculata_contig12_2593_1, P_canaliculata_contig11733_2241_1, P_canaliculata_contig4629_17035_1, P_canaliculata_contig110643_1397_1, P_canaliculata_contig68_20231_1, P_canaliculata_contig6_19225_1, P_canaliculata_contig4143_16068_1, P_canaliculata_contig3541_14797_1